Organism: Balaenoptera musculus. Proteins placed by automatic annotation (unreviewed entries).

Sub-pathway: protein N(6)-(lipoyl)lysine from octanoyl-[acyl-carrier-protein]
Step 1 of 2: lipoyl(octanoyl) transferase (EC 2.3.1.181). Genes: LIPT2 (A0A8C0CQ30)
  octanoyl-[ACP] + L-lysyl-[protein] = N(6)-octanoyl-L-lysyl-[protein] + holo-[ACP] + H(+) [RHEA:17665]
Step 2 of 2: lipoyl synthase (EC 2.8.1.8). Genes: LIAS (A0A8B8XFD2)
  [[Fe-S] cluster scaffold protein carrying a second [4Fe-4S](2+) cluster] + N(6)-octanoyl-L-lysyl-[protein] + 2 oxidized [2Fe-2S]-[ferredoxin] + 2 S-adenosyl-L-methionine + 4 H(+) = [[Fe-S] cluster scaffold protein] + N(6)-[(R)-dihydrolipoyl]-L-lysyl-[protein] + 4 Fe(3+) + 2 hydrogen sulfide + 2 5'-deoxyadenosine + 2 L-methionine + 2 reduced [2Fe-2S]-[ferredoxin] [RHEA:16585]

Pathway: protein lipoylation via endogenous pathway (protein modification) in Balaenoptera musculus.
